A KEGG organism pathway
Organism: Victivallales bacterium CCUG 44730 (Prokaryotes > Bacteria > Lentisphaerota > unclassified Victivallales)
Genes are placed on KEGG's reference pathway by orthology. The organism may not use every step.

## Reaction sequence 1
Step 1: L-Glutamate => N-Acetyl-L-glutamate. Acetyl-CoA + L-Glutamate <=> CoA + N-Acetyl-L-glutamate (R00259, EC 2.3.1.1). Catalysed by amino-acid N-acetyltransferase: C5Q97_11410; glutamate N-acetyltransferase / amino-acid N-acetyltransferase: C5Q97_08200.
Step 2: N-Acetyl-L-glutamate => N-Acetyl-L-glutamate 5-phosphate. ATP + N-Acetyl-L-glutamate <=> ADP + N-Acetyl-L-glutamate 5-phosphate (R02649, EC 2.7.2.8). Catalysed by acetylglutamate kinase: argB (C5Q97_13775).
Step 3: N-Acetyl-L-glutamate 5-phosphate => N-Acetyl-L-glutamate 5-semialdehyde. N-Acetyl-L-glutamate 5-semialdehyde + Orthophosphate + NADP+ <=> N-Acetyl-L-glutamate 5-phosphate + NADPH + H+ (R03443, EC 1.2.1.38). Catalysed by N-acetyl-gamma-glutamyl-phosphate reductase: C5Q97_07215.
Step 4: N-Acetyl-L-glutamate 5-semialdehyde => N-Acetylornithine. N-Acetylornithine + 2-Oxoglutarate <=> N-Acetyl-L-glutamate 5-semialdehyde + L-Glutamate (R02283, EC 2.6.1.11). Catalysed by acetylornithine/N-succinyldiaminopimelate aminotransferase: C5Q97_08985.
Step 5: N-Acetylornithine <=> L-Ornithine. N-Acetylornithine + L-Glutamate <=> L-Ornithine + N-Acetyl-L-glutamate (R02282, EC 2.3.1.35). Catalysed by glutamate N-acetyltransferase / amino-acid N-acetyltransferase: C5Q97_08200.

## Reaction sequence 2
Step 1: Carbamoyl phosphate + L-Ornithine => L-Citrulline. Carbamoyl phosphate + L-Ornithine <=> Orthophosphate + L-Citrulline (R01398, EC 2.1.3.3). Catalysed by ornithine carbamoyltransferase: argF (C5Q97_08990).
Step 2: L-Citrulline + L-Aspartate => N-(L-Arginino)succinate. ATP + L-Citrulline + L-Aspartate <=> AMP + Diphosphate + N-(L-Arginino)succinate (R01954, EC 6.3.4.5). Catalysed by argininosuccinate synthase: C5Q97_00895.
Step 3: N-(L-Arginino)succinate => L-Arginine + Fumarate. N-(L-Arginino)succinate <=> Fumarate + L-Arginine (R01086, EC 4.3.2.1). Catalysed by argininosuccinate lyase: argH (C5Q97_06630).

## Reaction sequence 3 (genes listed for only part of it)
Step 1: Ammonia => L-Glutamine. ATP + L-Glutamate + Ammonia <=> ADP + Orthophosphate + L-Glutamine (R00253, EC 6.3.1.2). Catalysed by glutamine synthetase: C5Q97_14250, C5Q97_19870.
Step 2: L-Glutamine => Carbamoyl phosphate. 2 ATP + L-Glutamine + HCO3- + H2O <=> 2 ADP + Orthophosphate + L-Glutamate + Carbamoyl phosphate (R00575, EC 6.3.5.5). Catalysed by carbamoyl-phosphate synthase large subunit: carB (C5Q97_19850), C5Q97_11060; carbamoyl-phosphate synthase small subunit: C5Q97_19860.
Step 3: Carbamoyl phosphate => L-Citrulline. Reaction R01398 (argF), as in step 1 of reaction sequence 2.
Step 4: L-Citrulline => N-(L-Arginino)succinate. Reaction R01954 (C5Q97_00895), as in step 2 of reaction sequence 2.
Step 5: N-(L-Arginino)succinate => L-Arginine. Reaction R01086 (argH), as in step 3 of reaction sequence 2.
Step 6: L-Arginine => CO2 + Ammonia. Reaction R13308. No gene is listed for this step.

## Further reactions
L-Glutamate <=> Ammonia. L-Glutamate + NADP+ + H2O <=> 2-Oxoglutarate + Ammonia + NADPH + H+ (R00248, EC 1.4.1.4). Catalysed by glutamate dehydrogenase (NADP+): C5Q97_09030.
L-Glutamine => Ammonia. L-Glutamine + H2O <=> L-Glutamate + Ammonia (R00256, EC 3.5.1.2, 6.3.5.5). Catalysed by carbamoyl-phosphate synthase large subunit: carB, C5Q97_11060; carbamoyl-phosphate synthase small subunit: C5Q97_19860; phosphoribosylformylglycinamidine synthase subunit PurQ / glutaminase: C5Q97_08195.
Urea <=> Urea-1-carboxylate. ATP + Urea + HCO3- <=> ADP + Orthophosphate + Urea-1-carboxylate (R00774, EC 6.3.4.6). Catalysed by urea/guanidine carboxylase: uca (C5Q97_20560).
Urea-1-carboxylate => CO2. Urea-1-carboxylate + H2O <=> 2 CO2 + 2 Ammonia (R00005, EC 3.5.1.54). Catalysed by allophanate hydrolase: atzF (C5Q97_20565).
2-Oxoglutarate => L-Glutamate. L-Aspartate + 2-Oxoglutarate <=> Oxaloacetate + L-Glutamate (R00355, EC 2.6.1.1). Catalysed by aspartate aminotransferase: C5Q97_06725; aspartate aminotransferase: C5Q97_07415.

This pathway is Arginine biosynthesis - Victivallales bacterium CCUG 44730.
KEGG pathway vbc00220
Class: Metabolism > Amino acid metabolism

## Modules complete in this genome
Ornithine biosynthesis, glutamate => ornithine (M00028)
Arginine biosynthesis, ornithine => arginine (M00844)
